Organism: Planococcus halocryophilus. Proteins placed by automatic annotation (unreviewed entries).

Sub-pathway: CTP from cytidine
Step 1 of 3: uridine/cytidine kinase (EC 2.7.1.48). Genes: udk (BBI08_02935, A0A1C7DMQ4)
  uridine + ATP = UMP + ADP + H(+) [RHEA:16825]
  cytidine + ATP = CMP + ADP + H(+) [RHEA:24674]

Pathway: CTP biosynthesis via salvage pathway (pyrimidine metabolism) in Planococcus halocryophilus.
